A KEGG organism pathway
Organism: Pseudoduganella chitinolytica (Prokaryotes > Bacteria > Betaproteobacteria > Pseudoduganella)
Derived from the reference map by orthology, which does not show that the pathway is active here.

Reaction sequence 1
1. D-Galactose <=> alpha-D-Galactose (R10619, EC 5.1.3.3). Catalysed by aldose 1-epimerase: PX653_03570, PX653_03800, PX653_18185.
2. alpha-D-Galactose => alpha-D-Galactose 1-phosphate. ATP + alpha-D-Galactose <=> ADP + alpha-D-Galactose 1-phosphate (R01092, EC 2.7.1.6). Catalysed by galactokinase: galK (PX653_06090), galK (PX653_06650).
3. alpha-D-Galactose 1-phosphate + UDP-glucose <=> UDP-alpha-D-galactose + D-Glucose 1-phosphate. UDP-glucose + alpha-D-Galactose 1-phosphate <=> D-Glucose 1-phosphate + UDP-alpha-D-galactose (R00955, EC 2.7.7.12). Catalysed by UDPglucose--hexose-1-phosphate uridylyltransferase: PX653_06085.
4. UDP-alpha-D-galactose <=> UDP-glucose. UDP-glucose <=> UDP-alpha-D-galactose (R00291, EC 5.1.3.2). Catalysed by UDP-glucose 4-epimerase: galE (PX653_13230).

Reaction sequence 2
1. D-Galactonate => 2-Dehydro-3-deoxy-D-galactonate. D-Galactonate <=> 2-Dehydro-3-deoxy-D-galactonate + H2O (R03033, EC 4.2.1.6). Catalysed by galactonate dehydratase: dgoD (PX653_21180).
2. 2-Dehydro-3-deoxy-D-galactonate => 2-Dehydro-3-deoxy-6-phospho-D-galactonate. ATP + 2-Dehydro-3-deoxy-D-galactonate <=> ADP + 2-Dehydro-3-deoxy-6-phospho-D-galactonate (R03387, EC 2.7.1.58). Catalysed by 2-dehydro-3-deoxygalactonokinase: PX653_21175.
3. 2-Dehydro-3-deoxy-6-phospho-D-galactonate => D-Glyceraldehyde 3-phosphate. 2-Dehydro-3-deoxy-6-phospho-D-galactonate <=> Pyruvate + D-Glyceraldehyde 3-phosphate (R01064, EC 4.1.2.21). Catalysed by 2-dehydro-3-deoxyphosphogalactonate aldolase: PX653_21170.
4. D-Glyceraldehyde 3-phosphate => 3-Phospho-D-glyceroyl phosphate. D-Glyceraldehyde 3-phosphate + Orthophosphate + NAD+ <=> 3-Phospho-D-glyceroyl phosphate + NADH + H+ (R01061, EC 1.2.1.12). Catalysed by glyceraldehyde 3-phosphate dehydrogenase (phosphorylating): gap (PX653_14910).
5. 3-Phospho-D-glyceroyl phosphate => 3-Phospho-D-glycerate. ATP + 3-Phospho-D-glycerate <=> ADP + 3-Phospho-D-glyceroyl phosphate (R01512, EC 2.7.2.3). Catalysed by phosphoglycerate kinase: PX653_18435.

Further reactions
- UDP-alpha-D-galactose <=> UDP-alpha-D-galactofuranose (R00505, EC 5.4.99.9). Catalysed by UDP-galactopyranose mutase: glf (PX653_02535).
- D-Tagatose 6-phosphate <=> D-Tagatose 1,6-bisphosphate. D-Tagatose 6-phosphate + ATP <=> D-Tagatose 1,6-bisphosphate + ADP (R03236, EC 2.7.1.11). Catalysed by ATP-dependent phosphofructokinase / diphosphate-dependent phosphofructokinase: PX653_18680.
- alpha-D-Glucose <=> alpha-D-Glucose 6-phosphate. ATP + alpha-D-Glucose <=> ADP + alpha-D-Glucose 6-phosphate (R01786, EC 2.7.1.2). Catalysed by glucokinase: PX653_14820, PX653_27250.
- Galactan => D-Galactose. Galactan + H2O <=> D-Galactose + Galactan (R01105, EC 3.2.1.23). Catalysed by beta-galactosidase: PX653_03620, PX653_21165.
- alpha-D-Galactosyl-(1->3)-1D-myo-inositol <=> D-Galactose + myo-Inositol. alpha-D-Galactosyl-(1->3)-1D-myo-inositol + H2O <=> myo-Inositol + D-Galactose (R01194, EC 3.2.1.22). Catalysed by alpha-galactosidase: PX653_02200.
- Raffinose => Sucrose. Raffinose + H2O <=> D-Galactose + Sucrose (R01103, EC 3.2.1.22). Catalysed by alpha-galactosidase: PX653_02200.
- Sucrose => D-Glucose + D-Fructose. Sucrose + H2O <=> D-Fructose + D-Glucose (R00801, EC 3.2.1.20). Catalysed by alpha-glucosidase: PX653_27245.
- Melibiose => D-Galactose + D-Glucose. Melibiose + H2O <=> D-Galactose + D-Glucose (R01101, EC 3.2.1.22). Catalysed by alpha-galactosidase: PX653_02200.
- Stachyose => D-Galactose + Raffinose. Stachyose + H2O <=> Raffinose + D-Galactose (R03634, EC 3.2.1.22). Catalysed by alpha-galactosidase: PX653_02200.
- D-Gal alpha 1->6D-Gal alpha 1->6D-Glucose => Melibiose + D-Galactose. D-Gal alpha 1->6D-Gal alpha 1->6D-Glucose + H2O <=> D-Galactose + Melibiose (R05549, EC 3.2.1.22). Catalysed by alpha-galactosidase: PX653_02200.
- D-Glucose 1-phosphate <=> UDP-glucose. UTP + D-Glucose 1-phosphate <=> Diphosphate + UDP-glucose (R00289, EC 2.7.7.9). Catalysed by UTP--glucose-1-phosphate uridylyltransferase: galU (PX653_05125); UTP---glucose-1-phosphate uridylyltransferase: PX653_13225.
- D-Glucose 1-phosphate <=> alpha-D-Glucose 6-phosphate (R00959, EC 5.4.2.2). Catalysed by phosphoglucomutase: PX653_27220; phosphomannomutase / phosphoglucomutase: PX653_17095.
- 3-beta-D-Galactosyl-sn-glycerol <=> Glycerol + D-Galactose. 3-beta-D-Galactosyl-sn-glycerol + H2O <=> D-Galactose + Glycerol (R01104, EC 3.2.1.22). Catalysed by alpha-galactosidase: PX653_02200.
- Epimelibiose <=> D-Mannose + D-Galactose. Epimelibiose + H2O <=> D-Mannose + D-Galactose (R01329, EC 3.2.1.22). Catalysed by alpha-galactosidase: PX653_02200.
- Melibiitol <=> D-Sorbitol + D-Galactose. Melibiitol + H2O <=> D-Sorbitol + D-Galactose (R02926, EC 3.2.1.22). Catalysed by alpha-galactosidase: PX653_02200.

This pathway is Galactose metabolism - Pseudoduganella chitinolytica.
KEGG pathway tct00052
Class: Metabolism > Carbohydrate metabolism

Modules complete in this genome
- Galactonate degradation, De Ley-Doudoroff pathway, galactonate => glycerate-3P (M00552)
- Galactose degradation, Leloir pathway, galactose => alpha-D-glucose-1P (M00632)
- UDP-Gal biosynthesis, Gal => UDP-Gal (M00554)
- UDP-Galf biosynthesis, UDP-Glc => UDP-Galf (M01004)
